Streptococcus agalactiae SA5

Carbohydrate-active enzymes of this genome, by CAZy family (locus or protein name [GenBank protein]).
Taxonomy ID: 1311
Lineage: cellular organisms; Bacteria; Bacillati; Bacillota; Bacilli; Lactobacillales; Streptococcaceae; Streptococcus
Glycoside Hydrolases (GH) in 14 proteins; GlycosylTransferases (GT) in 28 proteins; Polysaccharide Lyases (PL) in 2 proteins; Carbohydrate Esterases (CE) in 2 proteins; Carbohydrate-Binding Modules (CBM) in 6 proteins

GH1 (1): SaSA5_0686 (BglA) [AUO88404.1]
GH2 (1): SaSA5_0599 (fragment) [AUO88327.1]
GH13 (1): SaSA5_1629 (DexB) [AUO89255.1]
GH23 (1): SaSA5_0931 [AUO88627.1]
GH25 (1): SaSA5_0652 [AUO88373.1]
GH32 (1): SaSA5_1456 (ScrB) [AUO89098.1]
GH36 (1): SaSA5_0418 [AUO88169.1]
GH73 (2): SaSA5_1617 [AUO89245.1]; SaSA5_0320 [AUO88076.1]
GH77 (1): SaSA5_1226 [AUO88893.1]
GH88 (1): SaSA5_1607 [AUO89238.1]
GHnc (1): SaSA5_1796 [AUO89409.1]
GT1 (2): SaSA5_1034 (fragment) [AUO88716.1]; SaSA5_1035 (fragment) [AUO88717.1]
GT2 (10): SaSA5_1031 [AUO88713.1]; SaSA5_1032 [AUO88714.1]; SaSA5_1262 [AUO88920.1]; SaSA5_1202 [AUO88871.1]; SaSA5_1210 [AUO88879.1]; SaSA5_1322 [AUO88976.1]; SaSA5_0386 [AUO88139.1]; SaSA5_1203 [AUO88872.1]; SaSA5_1209 [AUO88878.1]; SaSA5_1199 [AUO88868.1]
GT4 (5): SaSA5_1211 [AUO88880.1]; SaSA5_0606 [AUO88331.1]; SaSA5_1198 [AUO88867.1]; SaSA5_1238 [AUO88902.1]; SaSA5_0605 [AUO88330.1]
GT8 (2): SaSA5_1237 [AUO88901.1]; SaSA5_0708 [AUO88425.1]
GT28 (1): SaSA5_0465 (MurG) [AUO88204.1]
GT35 (1): SaSA5_1225 [AUO88892.1]
GT51 (3): SaSA5_1728 [AUO89345.1]; SaSA5_0248 [AUO88013.1]; SaSA5_0063 [AUO87839.1]
GT100 (1): SaSA5_1030 [AUO88712.1]
GT113 (1): SaSA5_1244 [AUO88905.1]
GT119 (2): SaSA5_0657 [AUO88377.1]; SaSA5_0531 [AUO88267.1]
PL12 (1): SaSA5_1603 [AUO89234.1]
CE4 (1): SaSA5_0722 [AUO88437.1]
CE9 (1): SaSA5_0030 (NagA) [AUO87809.1]
CBM41+CBM48+GH13 (1): SaSA5_0754 [AUO88468.1]
CBM48+GH13 (1): SaSA5_0755 (GlgB) (fragment) [AUO88469.1]
CBM50 (2): SaSA5_0185 (SiP) [AUO87951.1]; SaSA5_1797 [AUO89410.1]
CBM70+PL8 (1): SaSA5_1060 (HylB) [AUO88741.1]